# Redox homeostasis > thiol-based redox regulation > thioredoxin activities > atypical thioredoxin (ACHT)

Organism: Eragrostis curvula
Source: MapMan bin assignment (PLAZA 5.0)

Genes assigned to this bin (4):
EJB05_06810, EJB05_10498, EJB05_33073, EJB05_55296

Identifier: 10.4.3.5
Parent bin: Redox homeostasis > thiol-based redox regulation > thioredoxin activities
